Organism: Vitis vinifera

Inferred computationally, by protein orthology, from the curated rice pathway; names of forms and residue numbers follow that pathway's proteins.

Steps in order:

Step 1. Xylose isomerase
D-xylose -> D-xylulose
Takes place in: cytosol
Enzyme or catalyst: Vitvi11g01300, xylose isomerase activity (EC 5.3.1.5)
Where:
  D-xylose = aldehydo-D-xylose
Leads to: step 2

Step 2. Xylulokinase
ATP + D-xylulose -> ADP + D-xylulose 5-phosphate + H+
Takes place in: cytosol
Enzyme or catalyst: Vitvi18g00591, D-xylulokinase activity (EC 2.7.1.17)

Members (2): Vitvi11g01300, Vitvi18g00591

Name of the pathway: Xylose degradation
Plant Reactome R-VVN-1119451

Parent pathway: Carbohydrate metabolism